RNA processing > RNA modification > mRNA methylation > N6-methylated AMP degradation
Marchantia polymorpha, MapMan bin assignment (MapMan store resource 538)

Identifier: 16.2.5.4
Parent bin: RNA processing > RNA modification > mRNA methylation
Child terms with annotated genes: RNA processing > RNA modification > mRNA methylation > N6-methylated AMP degradation > N6-methylated-AMP deaminase (MAPDA/ADAL) (1)

RNA processing > RNA modification > mRNA methylation > N6-methylated AMP degradation > N6-methylated-AMP deaminase (MAPDA/ADAL) (1):
- mapoly0023s0135
